# Oxidative phosphorylation - Kwoniella pini
KEGG pathway kpin00190
Organism: Kwoniella pini (Eukaryotes > Fungi > Basidiomycetes > Tremellomycetes)
Genes are placed on KEGG's reference pathway by orthology. The organism may not use every step.
Class: Metabolism > Energy metabolism

Reactions
* Succinate + Quinone => Fumarate + Hydroquinone. Quinone + Succinate <=> Hydroquinone + Fumarate (R02164, EC 1.3.5.1). Catalysed by succinate dehydrogenase (ubiquinone) flavoprotein subunit: I206_105869 (30173058); succinate dehydrogenase (ubiquinone) iron-sulfur subunit: I206_107629 (30174331); succinate dehydrogenase (ubiquinone) cytochrome b560 subunit: I206_104072 (30172721); succinate dehydrogenase (ubiquinone) membrane anchor subunit: I206_103637 (30169730).
* Ubiquinone + NADH + H+ => Ubiquinol + NAD+. Ubiquinone + NADH + H+ + 4 H+ <=> Ubiquinol + NAD+ + 4 H+ (R11945, EC 7.1.1.2). Catalysed by NADH dehydrogenase (ubiquinone) Fe-S protein 1: I206_103554 (30169811); NADH dehydrogenase (ubiquinone) Fe-S protein 2: I206_102620 (30171343); NADH dehydrogenase (ubiquinone) Fe-S protein 3: I206_107220 (30173605); NADH dehydrogenase (ubiquinone) Fe-S protein 7: I206_107674 (30174378); NADH dehydrogenase (ubiquinone) Fe-S protein 8: I206_107578 (30174280); NADH dehydrogenase (ubiquinone) flavoprotein 1: I206_104851 (30170760); NADH dehydrogenase (ubiquinone) flavoprotein 2: I206_102502 (30171222).
* Ubiquinone + Succinate <=> Ubiquinol + Fumarate (R13223, EC 1.3.5.1). Catalysed by succinate dehydrogenase (ubiquinone) flavoprotein subunit: I206_105869; succinate dehydrogenase (ubiquinone) iron-sulfur subunit: I206_107629.

Other genes on the map
* I206_106729 (30175752): (RefSeq) uncharacterized protein [K03937]
* I206_100135 (30169561): (RefSeq) uncharacterized protein [K03939]
* I206_102812 (30171535): (RefSeq) uncharacterized protein [K03946]
* I206_104306 (30172486): (RefSeq) uncharacterized protein [K03948]
* I206_100048 (30176232): (RefSeq) uncharacterized protein [K03949]
* I206_102682 (30171404): (RefSeq) uncharacterized protein [K03950]
* I206_104080 (30172714): (RefSeq) uncharacterized protein [K03952]
* I206_101629 (30174770): (RefSeq) uncharacterized protein [K03953]
* I206_104893 (30170802): (RefSeq) acyl carrier protein [K03955]
* I206_105589 (30171879): (RefSeq) uncharacterized protein [K11352]
* I206_107570 (30174272): (RefSeq) uncharacterized protein [K11353]
* I206_105957 (30173149): (RefSeq) uncharacterized protein [K03959]
* I206_100379 (30169314): (RefSeq) uncharacterized protein [K03963]
* I206_104016 (30172778): (RefSeq) uncharacterized protein [K03964]
* I206_107479 (30174177): (RefSeq) uncharacterized protein [K03965]
* I206_105336 (30172123): (RefSeq) uncharacterized protein [K03885; EC 1.6.5.9]
* I206_106452 (30175625): (RefSeq) uncharacterized protein [K03885; EC 1.6.5.9]
* I206_107531 (30174228): (RefSeq) ubiquinol-cytochrome c reductase, iron-sulfur subunit [K00411; EC 7.1.1.8]
* I206_106823 (30174001): (RefSeq) uncharacterized protein [K00413]
* I206_104104 (30172689): (RefSeq) uncharacterized protein [K00415]
* I206_107172 (30173651): (RefSeq) uncharacterized protein [K00416]
* I206_107056 (30173770): (RefSeq) uncharacterized protein [K00417]
* I206_106705 (30175775): (RefSeq) uncharacterized protein [K00418]
* I206_102622 (30171345): (RefSeq) uncharacterized protein [K00419]
* I206_106079 (30173272): (RefSeq) uncharacterized protein [K00420]
* I206_100902 (30168793): (RefSeq) uncharacterized protein [K02263]
* I206_103263 (30170100): (RefSeq) uncharacterized protein [K02264]
* I206_103942 (30172854): (RefSeq) uncharacterized protein [K02265]
* I206_102409 (30171125): (RefSeq) uncharacterized protein [K02266]
* I206_104869 (30170778): (RefSeq) uncharacterized protein [K02272]
* I206_103154 (30170210): (RefSeq) uncharacterized protein [K02258]
* I206_106667 (30175812): (RefSeq) uncharacterized protein [K02259; EC 1.17.99.9]
* I206_102886 (30171605): (RefSeq) uncharacterized protein [K02260]
* I206_106554 (30175924): (RefSeq) cytochrome c [K08738]
* I206_107065 (30173760): (RefSeq) ATP synthase subunit alpha, mitochondrial [K02132]
* I206_106949 (30173877): (RefSeq) ATP synthase subunit beta, mitochondrial [K02133; EC 7.1.2.2]
* I206_107383 (30174078): (RefSeq) ATP synthase F1, gamma subunit [K02136]
* I206_103671 (30169697): (RefSeq) uncharacterized protein [K02134]
* I206_101746 (30174653): (RefSeq) uncharacterized protein [K02135]
* I206_104702 (30170609): (RefSeq) ATP synthase F1, delta subunit [K02137]
* I206_100634 (30169060): (RefSeq) uncharacterized protein [K02127]
* I206_103188 (30170177): (RefSeq) uncharacterized protein [K02138]
* I206_107712 (30174415): (RefSeq) uncharacterized protein [K01549]
* I206_102355 (30171071): (RefSeq) uncharacterized protein [K02139]
* I206_102369 (30171085): (RefSeq) uncharacterized protein [K02140]
* I206_101642 (30174757): (RefSeq) uncharacterized protein [K02141]
* I206_101254 (30168437): (RefSeq) uncharacterized protein [K02143]
* I206_107657 (30174361): (RefSeq) V-type ATPase, [K02145; EC 7.1.2.2]
* I206_106106 (30173298): (RefSeq) uncharacterized protein [K02147]
* I206_102509 (30171229): (RefSeq) uncharacterized protein [K02148]
* I206_105727 (30171739): (RefSeq) uncharacterized protein [K02149]
* I206_102676 (30171398): (RefSeq) uncharacterized protein [K02150]
* I206_107157 (30173667): (RefSeq) V-type ATPase, F subunit [K02151]
* I206_106813 (30174010): (RefSeq) V-type ATPase, G subunit [K02152]
* I206_106575 (30175903): (RefSeq) uncharacterized protein [K02144]
* I206_104551 (30170454): (RefSeq) uncharacterized protein [K02154]
* I206_100927 (30168768): (RefSeq) V-type proton ATPase proteolipid subunit [K02155]
* I206_104046 (30172747): (RefSeq) V-type proton ATPase proteolipid subunit 2 [K02155]
* I206_102118 (30175158): (RefSeq) V-type ATPase, [K03661]

Modules complete in this genome
* Succinate dehydrogenase (ubiquinone) (M00148)
